Pathway: Monobactam biosynthesis - Candidatus Nitrosopumilus sediminis
KEGG pathway nir00261
Organism: Candidatus Nitrosopumilus sediminis (Prokaryotes > Archaea > Nitrososphaerota > Nitrosopumilus)
Genes are placed on KEGG's reference pathway by orthology. The organism may not use every step.
Class: Metabolism > Biosynthesis of other secondary metabolites

[Reactions]
L-Aspartate => 4-Phospho-L-aspartate. ATP + L-Aspartate <=> ADP + 4-Phospho-L-aspartate (R00480, EC 2.7.2.4). Catalysed by aspartate kinase: NSED_00445, NSED_09340.
Sulfate => Adenylyl sulfate. ATP + Sulfate <=> Diphosphate + Adenylyl sulfate (R00529, EC 2.7.7.4). Catalysed by sulfate adenylyltransferase: NSED_09875.

[Other genes on the map]
NSED_00570: aspartate-semialdehyde dehydrogenase [K00133; EC 1.2.1.11]
